Novobiocin biosynthesis - Prodigiosinella confusarubida ATCC 39006
KEGG pathway serq00401
Organism: Prodigiosinella confusarubida ATCC 39006 (Prokaryotes > Bacteria > Enterobacteria > Prodigiosinella)
Genes are placed on KEGG's reference pathway by orthology. The organism may not use every step.
Class: Metabolism > Biosynthesis of other secondary metabolites

[Reactions]
L-Tyrosine <=> 3-(4-Hydroxyphenyl)pyruvate. L-Tyrosine + 2-Oxoglutarate <=> 3-(4-Hydroxyphenyl)pyruvate + L-Glutamate (R00734, EC 2.6.1.1, 2.6.1.57, 2.6.1.9). Catalysed by aspartate aminotransferase: CWC46_15040, CWC46_03450; aspartate aminotransferase: CWC46_11975; histidinol-phosphate aminotransferase: CWC46_15690, hisC (CWC46_08175); aromatic-amino-acid transaminase: CWC46_06590.
Prephenate => 3-(4-Hydroxyphenyl)pyruvate. Prephenate + NAD+ <=> 3-(4-Hydroxyphenyl)pyruvate + CO2 + NADH + H+ (R01728, EC 1.3.1.12). Catalysed by chorismate mutase / prephenate dehydrogenase: tyrA (CWC46_08395).
